Pathway: Ubiquinone and other terpenoid-quinone biosynthesis - Acetobacter oryzoeni
KEGG pathway aoy00130
Organism: Acetobacter oryzoeni (Prokaryotes > Bacteria > Alphaproteobacteria > Acetobacter)
Derived from the reference map by orthology, which does not show that the pathway is active here.
Class: Metabolism > Metabolism of cofactors and vitamins

Ubiquinone (UQ), also called coenzyme Q, and plastoquinone (PQ) are electron carriers in oxidative phosphorylation and photosynthesis, respectively. The quinoid nucleus of ubiquinone is derived from the shikimate pathway; 4-hydroxybenzoate is directly formed from chorismate in bacteria, while it can be formed from either chorismate or tyrosine in yeast. The following biosynthesis of terpenoid moiety involves reactions of prenylation, decarboxylation, and three hydroxylations alternating with three methylations. The order of these reactions are somewhat different between bacteria and yeast. Phylloquinone (vitamin K1), menaquinone (vitamin K2), and tocopherol (vitamin E) are fat-soluble vitamins. Phylloquinone is a compound present in all photosynthetic plants serving as a cofactor for photosystem I-mediated electron transport. Menaquinone is an obligatory component of the electron-transfer pathway in bacteria.

Ubiquinone biosynthesis, prokaryotes, chorismate (+ polyprenyl-PP) => ubiquinol (module M00117, partly present):
1) Chorismate <=> 4-Hydroxybenzoate. Reaction R01302. No gene is listed for this step.
2) 4-Hydroxybenzoate + all-trans-Polyprenyl diphosphate => 4-Hydroxy-3-polyprenylbenzoate. all-trans-Polyprenyl diphosphate + 4-Hydroxybenzoate <=> 4-Hydroxy-3-polyprenylbenzoate + Diphosphate (R05000, EC 2.5.1.39). Catalysed by 4-hydroxybenzoate polyprenyltransferase: EOV40_008145.
3) 4-Hydroxy-3-polyprenylbenzoate => 2-Polyprenylphenol. Reaction R04985. No gene is listed for this step.
4) 2-Polyprenylphenol => 2-Polyprenyl-6-hydroxyphenol. Reaction R08768. No gene is listed for this step.
5) 2-Polyprenyl-6-hydroxyphenol => 2-Polyprenyl-6-methoxyphenol. 2-Polyprenyl-6-hydroxyphenol + S-Adenosyl-L-methionine <=> 2-Polyprenyl-6-methoxyphenol + S-Adenosyl-L-homocysteine (R08769, EC 2.1.1.222). Catalysed by 2-polyprenyl-6-hydroxyphenyl methylase / 3-demethylubiquinone-9 3-methyltransferase: ubiG (EOV40_005185).
6) 2-Polyprenyl-6-methoxyphenol => 2-Methoxy-6-all-trans-polyprenyl-1,4-benzoquinol. 2-Polyprenyl-6-methoxyphenol + Oxygen <=> 2-Methoxy-6-all-trans-polyprenyl-1,4-benzoquinol + H2O (R12658, EC 1.14.13.-). Catalysed by 2-octaprenyl-6-methoxyphenol hydroxylase: EOV40_008385.
7) 2-Methoxy-6-all-trans-polyprenyl-1,4-benzoquinol => 5-Methoxy-2-methyl-3-(all-trans-polyprenyl)benzene-1,4-diol. S-Adenosyl-L-methionine + 2-Methoxy-6-all-trans-polyprenyl-1,4-benzoquinol <=> S-Adenosyl-L-homocysteine + 5-Methoxy-2-methyl-3-(all-trans-polyprenyl)benzene-1,4-diol (R09737, EC 2.1.1.201). Catalysed by demethylmenaquinone methyltransferase / 2-methoxy-6-polyprenyl-1,4-benzoquinol methylase: EOV40_005725.
8) 5-Methoxy-2-methyl-3-(all-trans-polyprenyl)benzene-1,4-diol => 3-Demethylubiquinol. Reaction R12067. No gene is listed for this step.
9) 3-Demethylubiquinol => Ubiquinol. S-Adenosyl-L-methionine + 3-Demethylubiquinol <=> S-Adenosyl-L-homocysteine + Ubiquinol (R12657, EC 2.1.1.64). Catalysed by 2-polyprenyl-6-hydroxyphenyl methylase / 3-demethylubiquinone-9 3-methyltransferase: ubiG.

Further reactions:
  Demethylmenaquinol => Menaquinol. Demethylmenaquinol + S-Adenosyl-L-methionine <=> Menaquinol + S-Adenosyl-L-homocysteine (R09736, EC 2.1.1.163). Catalysed by demethylmenaquinone methyltransferase / 2-methoxy-6-polyprenyl-1,4-benzoquinol methylase: EOV40_005725.
  Phylloquinone => Phylloquinol. Phylloquinone + NADH + H+ <=> Phylloquinol + NAD+ (R03816, EC 1.6.5.2). Catalysed by NAD(P)H dehydrogenase (quinone): EOV40_008670.
  Menaquinone => Menaquinol. Menaquinone + H+ + NADH <=> Menaquinol + NAD+ (R02964, EC 1.6.5.2). Catalysed by NAD(P)H dehydrogenase (quinone): EOV40_008670.
  2-Polyprenyl-6-methoxyphenol + Oxygen <=> 2-Polyprenyl-6-methoxy-1,4-benzoquinone + H2O (R08773, EC 1.14.13.-). Catalysed by 2-octaprenyl-6-methoxyphenol hydroxylase: EOV40_008385.
  2-Polyprenyl-6-methoxy-1,4-benzoquinone + S-Adenosyl-L-methionine <=> 2-Polyprenyl-3-methyl-6-methoxy-1,4-benzoquinone + S-Adenosyl-L-homocysteine (R08774). Catalysed by demethylmenaquinone methyltransferase / 2-methoxy-6-polyprenyl-1,4-benzoquinol methylase: EOV40_005725.
